Organism: Mus musculus (translated from human by orthology)
Evidence: text mining, prediction, high-throughput screens or automatic expansion of pathway diagrams; not curated as such by hand

Text-mined or predicted regulation:
Runx1 regulates transcription of [this gene product] [PAZAR, DoRothEA confidence D; PMID 20019798]
Transcription factors without a cited paper, each regulates transcription of [this gene product]: Ctcf, Egr1, Ets1, Foxa1, Tal1, Tfap2c [PAZAR, DoRothEA confidence D]

Target: Ighv1-77
Identifier: A0A0B4J1M0